Organism: Taeniopygia guttata. Proteins placed by automatic annotation (unreviewed entries).

Member: leukotriene-A4 hydrolase (EC 3.3.2.6). Genes: LTA4H (H0ZE27)
  leukotriene A4 + H2O = leukotriene B4 [RHEA:22324]

Pathway: leukotriene B4 biosynthesis (lipid metabolism) in Taeniopygia guttata.
